A KEGG organism pathway
Organism: Bacillus nitratireducens (Prokaryotes > Bacteria > Bacilli > Bacillus)
Derived from the reference map by orthology, which does not show that the pathway is active here.

Interactions and regulation (reference wiring, genes placed by orthology)
- Key: -> activation, -| inhibition, => induced expression, =| repressed expression, --- binding, -+- dissociation, ..> indirect effect, -/- lost interaction, ... state change.
- Orthophosphate is linked to phoR (relation type not given)
- phoR -> phoP (phosphorylation)
- phoP => GSN03_15845 [ALP]/GSN03_20680 [ALP]
- Potassium cation -> kdpD
- Bacitracin/Ramoplanin A2/Vancomycin is linked to GSN03_07295 [liaS] (relation type not given)
- GSN03_07295 [liaS] -> GSN03_07300 [liaR] (phosphorylation)
- GSN03_07300 [liaR] => GSN03_07280 [liaI]; GSN03_07295 [liaS]; GSN03_07300 [liaR]
- GSN03_25665 [desK] -> GSN03_25660 [desR] (phosphorylation)
- GSN03_25660 [desR] => GSN03_14450 [FAD6]
- Oxygen is linked to resE (relation type not given)
- resE -> resD (phosphorylation)
- resD => ctaA
- walK -> walR (phosphorylation)
- GSN03_12210 [yxdK]/GSN03_13230 [yxdK]/GSN03_23080 [yxdK] -> GSN03_12205 [yxdJ]/GSN03_13235 [yxdJ] (phosphorylation)
- GSN03_12205 [yxdJ]/GSN03_13235 [yxdJ] => GSN03_12215 [yxdL]/GSN03_13200 [yxdL]/GSN03_23095 [yxdL]; GSN03_09765 [yxdM] group (GSN03_09765 [yxdM], GSN03_12220 [yxdM], GSN03_13195 [yxdM], GSN03_23085 [yxdM], GSN03_23090 [yxdM], GSN03_23100 [yxdM])
- GSN03_03150 [ciaR] => GSN03_03150 [ciaR]
- GSN03_02000 [mcp] group (GSN03_02000 [mcp], GSN03_02085 [mcp], GSN03_03710 [mcp], GSN03_09815 [mcp], GSN03_17730 [mcp]) -> GSN03_08250 [cheY] (phosphorylation)
- GSN03_12695 [vanSB]/GSN03_27420 [vanSB] -> GSN03_12700 [vanRB]/GSN03_24065 [vanRB]/GSN03_27415 [vanRB] (phosphorylation)
- GSN03_12700 [vanRB]/GSN03_24065 [vanRB]/GSN03_27415 [vanRB] => GSN03_10060 [vanY] group (GSN03_10060 [vanY], GSN03_15550 [vanY], GSN03_21440 [vanY], GSN03_23140 [vanY]); GSN03_05260 [vanW]
- GSN03_13025 [arlS] -> GSN03_13030 [arlR] (phosphorylation)
- GSN03_15625 [nisK] -> GSN03_15630 [nisR] (phosphorylation)
- GSN03_15630 [nisR] => GSN03_15680 [nisA]/GSN03_15685 [nisA]; GSN03_15675 [lanB]; GSN03_15665 [lanC]; GSN03_15670 [nisT]; GSN03_15620 [nisP]; GSN03_15625 [nisK]; GSN03_15630 [nisR]
- kinB group (kinB, GSN03_06785 [kinB], GSN03_12190 [kinB], GSN03_13050 [kinB]) -> spo0F (phosphorylation)
- spo0F -> GSN03_21135 [spo0B] (phosphorylation)
- GSN03_21135 [spo0B] -> spo0A (phosphorylation)
- GSN03_26355 [kinA] -> spo0F (phosphorylation)
- GSN03_06765 [kinD] -> spo0F; spo0A (phosphorylation)
- Magnesium cation/Citrate is linked to GSN03_05030 [citS] (relation type not given)
- GSN03_05030 [citS] -> GSN03_05035 [citT] (phosphorylation)
- (S)-Malate is linked to dcuS (relation type not given)
- dcuS -> GSN03_03180 [malR]
- GSN03_03180 [malR] => malS/GSN03_03190 [ME2]/GSN03_21875 [ME2]; GSN03_03185 [maeN]
- lytS -> GSN03_26060 [lytT] (phosphorylation)
- GSN03_26060 [lytT] => lrgA; lrgB
- L-Glutamine is linked to GSN03_08780 [glnK] (relation type not given)
- GSN03_08780 [glnK] -> GSN03_08785 [glnL] (phosphorylation)
- GSN03_08785 [glnL] => glsA

Genes
- phoR (GSN03_21800): sensory box histidine kinase PhoR [K07636; EC 2.7.13.3]
- phoP (GSN03_21805): two-component system response regulator PhoP [K07658]
- GSN03_15845: alkaline phosphatase [K01077; EC 3.1.3.1]
- GSN03_20680: alkaline phosphatase [K01077; EC 3.1.3.1]
- pstS (GSN03_03890): phosphate ABC transporter substrate-binding protein PstS family protein [K02040]
- pstS (GSN03_20340): phosphate ABC transporter substrate-binding protein PstS family protein [K02040]
- GSN03_27410: PDZ domain-containing protein [K04771; EC 3.4.21.107]
- GSN03_08365: flagellin [K02406]
- motA (GSN03_21435): flagellar motor stator protein MotA [K02556]
- kdpD (GSN03_04135): sensor histidine kinase KdpD [K07646; EC 2.7.13.3]
- kdpA (GSN03_04120): potassium-transporting ATPase subunit KdpA [K01546]
- kdpB (GSN03_04125): potassium-transporting ATPase subunit KdpB [K01547; EC 7.2.2.6]
- kdpC (GSN03_04130): K(+)-transporting ATPase subunit C [K01548]
- resE (GSN03_07485): sensor histidine kinase ResE [K07651; EC 2.7.13.3]
- resD (GSN03_07480): DNA-binding response regulator ResD [K07775]
- ctaA (GSN03_18660): heme A synthase [K02259; EC 1.17.99.9]
- walK (GSN03_26165): cell wall metabolism sensor histidine kinase WalK [K07652; EC 2.7.13.3]
- walR (GSN03_26170): cell wall metabolism DNA-binding response regulator WalR [K07668]
- dnaA (GSN03_00005): chromosomal replication initiator protein DnaA [K02313]
- GSN03_27810: sensor histidine kinase [K10681; EC 2.7.13.3]
- GSN03_15640: ATP-binding cassette domain-containing protein [K11631]
- GSN03_23040: ATP-binding cassette domain-containing protein [K11631]
- GSN03_04450: FtsX-like permease family protein [K11632]
- GSN03_23035: FtsX-like permease family protein [K11632]
- dltA (GSN03_06970): D-alanine--poly(phosphoribitol) ligase subunit DltA [K03367; EC 6.1.1.13]
- dltB (GSN03_06965): D-alanyl-lipoteichoic acid biosynthesis protein DltB [K03739]
- dltC (GSN03_06960): D-alanine--poly(phosphoribitol) ligase subunit DltC [K14188; EC 6.1.1.13]
- dltD (GSN03_06955): D-alanyl-lipoteichoic acid biosynthesis protein DltD [K03740]
- dltD (GSN03_13745): D-alanyl-lipoteichoic acid biosynthesis protein DltD [K03740]
- mprF (GSN03_07425): bifunctional lysylphosphatidylglycerol flippase/synthetase MprF [K14205; EC 2.3.2.3]
- GSN03_12210: sensor histidine kinase [K11633; EC 2.7.13.3]
- GSN03_13230: sensor histidine kinase [K11633; EC 2.7.13.3]
- GSN03_23080: sensor histidine kinase [K11633; EC 2.7.13.3]
- GSN03_12205: response regulator [K11634]
- GSN03_13235: response regulator [K11634]
- GSN03_12215: ATP-binding cassette domain-containing protein [K11635]
- GSN03_13200: ATP-binding cassette domain-containing protein [K11635]
- GSN03_23095: ATP-binding cassette domain-containing protein [K11635]
- GSN03_09765: FtsX-like permease family protein [K11636]
- GSN03_12220: FtsX-like permease family protein [K11636]
- GSN03_13195: FtsX-like permease family protein [K11636]
- GSN03_23085: FtsX-like permease family protein [K11636]
- GSN03_23090: FtsX-like permease family protein [K11636]
- GSN03_23100: FtsX-like permease family protein [K11636]
- GSN03_03150: response regulator [K14983]
- GSN03_12695: HAMP domain-containing protein [K18345; EC 2.7.13.3]
- GSN03_27420: HAMP domain-containing protein [K18345; EC 2.7.13.3]
- GSN03_12700: response regulator [K18344]
- GSN03_24065: response regulator [K18344]
- GSN03_27415: response regulator [K18344]
- GSN03_10060: D-alanyl-D-alanine carboxypeptidase family protein [K07260; EC 3.4.17.14]
- GSN03_15550: D-alanyl-D-alanine carboxypeptidase family protein [K07260; EC 3.4.17.14]
- GSN03_21440: D-alanyl-D-alanine carboxypeptidase family protein [K07260; EC 3.4.17.14]
- GSN03_23140: D-Ala-D-Ala carboxypeptidase VanY [K07260; EC 3.4.17.14]
- GSN03_05260: vancomycin resistance protein [K18346]
- GSN03_13025: HAMP domain-containing protein [K18940; EC 2.7.13.3]
- GSN03_13030: response regulator [K18941]
- GSN03_15625: HAMP domain-containing protein [K20487; EC 2.7.13.3]
- GSN03_15630: response regulator [K20488]
- GSN03_15680: gallidermin/nisin family lantibiotic [K20482]
- GSN03_15685: gallidermin/nisin family lantibiotic [K20482]
- GSN03_15675: lantibiotic biosynthesis protein [K20483; EC 3.13.2.4]
- GSN03_15665: lantibiotic biosynthesis protein [K20484; EC 3.13.2.4]
- GSN03_15670: ATP-binding cassette domain-containing protein [K20485]
- GSN03_15620: S8 family serine peptidase [K20486; EC 3.4.21.-]
- GSN03_26355: PAS domain S-box protein [K02491; EC 2.7.13.3]
- GSN03_06785: sporulation kinase [K07697; EC 2.7.13.3]
- GSN03_12190: sensor histidine kinase [K07697; EC 2.7.13.3]
- GSN03_13050: sensor histidine kinase [K07697; EC 2.7.13.3]
- kinB (GSN03_18970): sporulation sensor histidine kinase KinB [K07697; EC 2.7.13.3]
- GSN03_23455: kinase [K06347]
- GSN03_06765: DUF3149 domain-containing protein [K13532; EC 2.7.13.3]
- spo0F (GSN03_25580): sporulation initiation phosphotransferase Spo0F [K02490]
- GSN03_21135: sporulation protein [K06375; EC 2.7.-.-]
- spo0A (GSN03_19830): sporulation transcription factor Spo0A [K07699]
- GSN03_05030: GHKL domain-containing protein [K11637; EC 2.7.13.3]
- GSN03_05035: response regulator [K11638]
- dcuS (GSN03_03175): two-component system sensor histidine kinase DcuS [K11614; EC 2.7.13.3]
- GSN03_03180: response regulator [K11615]
- GSN03_03190: NAD-dependent malic enzyme [K00027; EC 1.1.1.38]
- malS (GSN03_08775): oxaloacetate-decarboxylating malate dehydrogenase [K00027; EC 1.1.1.38]
- GSN03_21875: NAD-dependent malic enzyme [K00027; EC 1.1.1.38]
- GSN03_03185: malate permease [K11616]
- lytS (GSN03_26065): two-component system sensor histidine kinase LytS [K07704; EC 2.7.13.3]
- GSN03_26060: response regulator [K07705]
- lrgA (GSN03_26055): antiholin-like murein hydrolase modulator LrgA [K05338]
- lrgB (GSN03_26050): antiholin-like protein LrgB [K05339]
- GSN03_11535: MFS transporter [K08177]
- GSN03_12885: MFS transporter [K08177]
- GSN03_10395: nitrate reductase subunit alpha [K00370; EC 1.7.5.1, 1.7.99.-]
- narH (GSN03_10400): nitrate reductase subunit beta [K00371; EC 1.7.5.1, 1.7.99.-]
- narI (GSN03_10410): respiratory nitrate reductase subunit gamma [K00374; EC 1.7.5.1, 1.7.99.-]
- narJ (GSN03_10405): nitrate reductase molybdenum cofactor assembly chaperone [K00373]
- GSN03_15695: histidine kinase [K07680; EC 2.7.13.3]
- GSN03_25665: sensor histidine kinase [K07778; EC 2.7.13.3]
- GSN03_25660: response regulator [K07693]
- GSN03_14450: fatty acid desaturase [K10255; EC 1.14.19.23, 1.14.19.45]
- GSN03_07295: sensor histidine kinase [K11617; EC 2.7.13.3]
- GSN03_07300: response regulator [K11618]
- GSN03_07280: flagellar basal body rod protein [K11619]
- GSN03_07290: transporter [K11622]
- glnA (GSN03_17415): type I glutamate--ammonia ligase [K01915; EC 6.3.1.2]
- atoD (GSN03_11010): acetate CoA-transferase subunit alpha [K01034; EC 2.8.3.8, 2.8.3.9]
- GSN03_11015: 3-oxoacid CoA-transferase subunit B [K01035; EC 2.8.3.8, 2.8.3.9]
- GSN03_09215: TIGR00366 family protein [K02106]
- GSN03_15745: TIGR00366 family protein [K02106]
- GSN03_17090: acetyl-CoA C-acyltransferase [K00626; EC 2.3.1.9]
- GSN03_19055: acetyl-CoA C-acyltransferase [K00626; EC 2.3.1.9]
- GSN03_25620: acetyl-CoA C-acetyltransferase [K00626; EC 2.3.1.9]
- dctA (GSN03_16885): C4-dicarboxylate transporter DctA [K11103]
- GSN03_24430: RNA polymerase factor sigma-54 [K03092]
- GSN03_02000: HAMP domain-containing protein [K03406]
- GSN03_02085: HAMP domain-containing protein [K03406]
- GSN03_03710: chemotaxis protein [K03406]
- GSN03_09815: HAMP domain-containing protein [K03406]
- GSN03_17730: HAMP domain-containing protein [K03406]
- GSN03_08250: response regulator [K03413]
- GSN03_08780: ATP-binding protein [K07717; EC 2.7.13.3]
- GSN03_08785: response regulator [K07719]
- glsA (GSN03_02635): glutaminase A [K01425; EC 3.5.1.2]
- cydA (GSN03_09495): cytochrome ubiquinol oxidase subunit I [K00425; EC 7.1.1.7]
- cydA (GSN03_22870): cytochrome ubiquinol oxidase subunit I [K00425; EC 7.1.1.7]
- cydA (GSN03_24825): cytochrome ubiquinol oxidase subunit I [K00425; EC 7.1.1.7]
- cydB (GSN03_09500): cytochrome d ubiquinol oxidase subunit II [K00426; EC 7.1.1.7]
- GSN03_18830: cytochrome C oxidase assembly protein [K00426; EC 7.1.1.7]
- cydB (GSN03_22875): cytochrome d ubiquinol oxidase subunit II [K00426; EC 7.1.1.7]
- GSN03_24830: hypothetical protein [K00426; EC 7.1.1.7]
- GSN03_02230: low molecular weight phosphotyrosine protein phosphatase [K25307; EC 3.1.3.48]
- GSN03_24710: UDP-N-acetylglucosamine 2-epimerase (non-hydrolyzing) [K01791; EC 5.1.3.14]

Name of this pathway: Two-component system - Bacillus nitratireducens
KEGG pathway bnt02020
Class: Environmental Information Processing > Signal transduction
